Pentose phosphate pathway in Macellibacteroides fermentans

Class: Carbohydrate degradation. Proteins placed by automatic annotation (unreviewed entries).

Sub-pathway: D-glyceraldehyde 3-phosphate and beta-D-fructose 6-phosphate from D-ribose 5-phosphate and D-xylulose 5-phosphate (non-oxidative stage)
Step 2 of 3: transaldolase (EC 2.2.1.2). Genes: tal (SAMN05660349_00560, A0A1T5AB63), tal (F5613_002475, A0A8E2D604)
  D-sedoheptulose 7-phosphate + D-glyceraldehyde 3-phosphate = D-erythrose 4-phosphate + beta-D-fructose 6-phosphate [RHEA:17053]

Sub-pathway: D-ribulose 5-phosphate from D-glucose 6-phosphate (oxidative stage)
Step 1 of 3: glucose-6-phosphate dehydrogenase (NADP(+)) (EC 1.1.1.49); glucose-6-phosphate dehydrogenase [NAD(P)(+)] (EC 1.1.1.363). Genes: zwf (SAMN05660349_02402, A0A1T5DEJ7), zwf (F5613_000437, A0A8E1ZTY3)
  D-glucose 6-phosphate + NADP(+) = 6-phospho-D-glucono-1,5-lactone + NADPH + H(+) [RHEA:15841]
Step 2 of 3: 6-phosphogluconolactonase (EC 3.1.1.31). Genes: pgl (SAMN05660349_02403, A0A1T5DE15), pgl (F5613_000436, A0A8E1ZXC4)
  6-phospho-D-glucono-1,5-lactone + H2O = 6-phospho-D-gluconate + H(+) [RHEA:12556]
Step 3 of 3: phosphogluconate dehydrogenase (NADP(+)-dependent, decarboxylating) (EC 1.1.1.44). Genes: SAMN05660349_02401 (A0A1T5DDW4), F5613_000438 (A0A8E2A038)
  6-phospho-D-gluconate + NADP(+) = D-ribulose 5-phosphate + CO2 + NADPH [RHEA:10116]
